Plant cellulose biosynthesis in Apium graveolens

Class: Glycan metabolism. Proteins placed by automatic annotation (unreviewed entries).

Member: cellulose synthase (UDP-forming) (EC 2.4.1.12). Genes: AG4045_019614 (A0A6L5B9I5)
  [(1->4)-beta-D-glucosyl](n) + UDP-alpha-D-glucose = [(1->4)-beta-D-glucosyl](n+1) + UDP + H(+) [RHEA:19929]
